One subsystem of KBase model GCF_000195085.1, a genome-scale metabolic model of Candidatus Pelagibacter sp. IMCC9063: 3 reactions and 3 genes.
The model file names no subsystems; reactions are grouped by the subsystem or pathway that their identifiers have in BiGG, VMH, KEGG or MetaCyc, so a group may be only a fragment of its pathway.

- NADH + H+ + 2-C-methyl-D-erythritol2-4-cyclodiphosphate => H2O + NAD + 1-Hydroxy-2-methyl-2-butenyl 4-diphosphate in the cytosol. 2C-methyl-D-erythritol 2,4 cyclodiphosphate dehydratase, encoded by SAR11G3_RS00645.
- ATP + L-Tyrosine + L-Cysteine + 1-deoxy-D-xylulose5-phosphate => H2O + CO2 + PPi + AMP + L-Alanine + 2 H+ + 4-Methyl-5--2-phosphoethyl-thiazole + 4-Hydroxy-benzylalcohol in the cytosol. thiazole phosphate synthesis, encoded by SAR11G3_RS04480 and SAR11G3_RS01515.
- S-Adenosyl-L-methionine + 2-Demethylmenaquinone 8 => S-Adenosyl-homocysteine + H+ + Menaquinone 8 in the cytosol. S-adenosylmethione:2-demethylmenaquinone methyltransferase, no gene assigned.

Genes: SAR11G3_RS00645, SAR11G3_RS04480, SAR11G3_RS01515

Subsystem: Cofactor and Prosthetic Group Biosynthesis